A KEGG organism pathway
Organism: Canis lupus familiaris (dog) (Eukaryotes > Animals > Mammals > Carnivora)
The steps and any description are KEGG's general ones. This genome's genes are matched to them by orthology.

[Reactions]
* Malonyl-[acp] methyl ester => 3-Ketoglutaryl-[acp] methyl ester. Malonyl-[acp] methyl ester + Malonyl-[acyl-carrier protein] <=> 3-Ketoglutaryl-[acp] methyl ester + CO2 + Acyl-carrier protein (R10115, EC 2.3.1.179). Catalysed by 3-oxoacyl-[acyl-carrier-protein] synthase II: OXSM (477043).
* Glutaryl-[acp] methyl ester => 3-Ketopimeloyl-[acp] methyl ester. Glutaryl-[acp] methyl ester + Malonyl-[acyl-carrier protein] <=> 3-Ketopimeloyl-[acp] methyl ester + CO2 + Acyl-carrier protein (R10119, EC 2.3.1.179). Catalysed by 3-oxoacyl-[acyl-carrier-protein] synthase II: OXSM.
* Biotin => Biotinyl-5'-AMP. ATP + Biotin <=> Diphosphate + Biotinyl-5'-AMP (R01074, EC 6.3.4.10, 6.3.4.11, 6.3.4.15, 6.3.4.9). Catalysed by biotin---protein ligase: HLCS (478412).
* Biotinyl-5'-AMP => Holo-[carboxylase]. Biotinyl-5'-AMP + Apo-[carboxylase] <=> AMP + Holo-[carboxylase] (R05145, EC 6.3.4.10, 6.3.4.11, 6.3.4.15, 6.3.4.9). Catalysed by biotin---protein ligase: HLCS.
* Biocytin => L-Lysine + Biotin. Biocytin + H2O <=> Biotin + L-Lysine (R01077, EC 3.5.1.12). Catalysed by biotinidase: BTD (477059).

[Compounds on the reference map, across all species]
L-Lysine; Urea; Biotin; 7,8-Diaminononanoate; Pimeloyl-CoA; 8-Amino-7-oxononanoate; Malonyl-[acyl-carrier protein]; Biotinyl-CoA; Dethiobiotin; Pimelate; Biocytin; Biotinyl-5'-AMP; Holo-[carboxylase]; Malonyl-[acp] methyl ester; Pimeloyl-[acyl-carrier protein]; Pimeloyl-[acyl-carrier protein] methyl ester; 3-Ketoglutaryl-[acp] methyl ester; 3-Hydroxyglutaryl-[acp] methyl ester; Enoylglutaryl-[acp] methyl ester; Glutaryl-[acp] methyl ester; 3-Ketopimeloyl-[acp] methyl ester; 3-Hydroxypimeloyl-[acp] methyl ester; Enoylpimeloyl-[acp] methyl ester; Bisnorbiotin; Tetranorbiotin; Biotin sulfoxide; Biotin sulfone; Long-chain acyl-[acyl-carrier protein]; 8-Amino-7-(carboxyamino)nonanoate

This pathway is Biotin metabolism - Canis lupus familiaris (dog).
KEGG pathway cfa00780
Class: Metabolism > Metabolism of cofactors and vitamins

Biotin (vitamin H or vitamin B7) is the essential cofactor of biotin-dependent carboxylases, such as pyruvate carboxylase and acetyl-CoA carboxylase. Mammals cannot synthesize biotin, while in bacteria, fungi, and plants it is synthesized from pimelate thioester through different pathways. In E. coli and many organisms, pimelate thioester is derived from malonyl-ACP. The pathway starts with the methylation to malonyl-ACP methyl ester, followed by the fatty acid chain elongation cycle to form pimeloyl-ACP methyl ester, which is then demethylated to form pimeloyl-ACP. Pimeloyl-ACP is converted to biotin through the final four steps in the biotin bicyclic ring assembly, which are conserved among biotin-producing organisms. In B. subtilis, biotin is derived from pimeloyl-ACP formed by oxidative cleavage of long-chain acyl-ACPs. Some bacteria synthesize biotin from pimeloyl-CoA derived from pimelate. Biotin is covalently attached to biotin-dependent carboxylase by biotin protein ligase, also known as holocarboxylase synthase in mammals, to form an active holocarboxylase. After degradation of the biotinylated carboxylase into biocytin, it is further degraded by biotinidase to release free biotin, which is recycled in holocarboxylase synthesis. Biotin is catabolized by beta-oxidation of the valeric acid side chain or oxidation of sulfur in the heterocyclic ring.

[Related pathways]
* Fatty acid biosynthesis; Lysine degradation

[References]
* Lin S and Cronan JE. Closing in on complete pathways of biotin biosynthesis. Mol Biosyst 7:1811-21 (2011) doi:10.1039/c1mb05022b
* Lin S and Cronan JE. The BioC O-methyltransferase catalyzes methyl esterification of malonyl-acyl carrier protein, an essential step in biotin synthesis. J Biol Chem 287:37010-20 (2012) doi:10.1074/jbc.M112.410290
* Lin S et al. Biotin synthesis begins by hijacking the fatty acid synthetic pathway. Nat Chem Biol 6:682-8 (2010) doi:10.1038/nchembio.420
* Cronan JE and Lin S. Synthesis of the alpha,omega-dicarboxylic acid precursor of biotin by the canonical fatty acid biosynthetic pathway. Curr Opin Chem Biol 15:407-13 (2011) doi:10.1016/j.cbpa.2011.03.001
* Stok JE and De Voss J. Expression, purification, and characterization of BioI: a carbon-carbon bond cleaving cytochrome P450 involved in biotin biosynthesis in Bacillus subtilis. Arch Biochem Biophys 384:351-60 (2000) doi:10.1006/abbi.2000.2067
* Cryle MJ and Schlichting I. Structural insights from a P450 Carrier Protein complex reveal how specificity is achieved in the P450(BioI) ACP complex. Proc Natl Acad Sci U S A 105:15696-701 (2008) doi:10.1073/pnas.0805983105
* Bower S et al. Cloning, sequencing, and characterization of the Bacillus subtilis biotin biosynthetic operon. J Bacteriol 178:4122-30 (1996) PMID:8763940
* Ploux O et al. Investigation of the first step of biotin biosynthesis in Bacillus sphaericus. Purification and characterization of the pimeloyl-CoA synthase, and uptake of pimelate. Biochem J 287 ( Pt 3):685-90 (1992) PMID:1445232
* Rodionov DA et al. Conservation of the biotin regulon and the BirA regulatory signal in Eubacteria and Archaea. Genome Res 12:1507-16 (2002) doi:10.1101/gr.314502
* Sullivan JT et al. The bio operon on the acquired symbiosis island of Mesorhizobium sp. strain R7A includes a novel gene involved in pimeloyl-CoA synthesis. Microbiology 147:1315-22 (2001) doi:10.1099/00221287-147-5-1315
* Entcheva P et al. Functional analysis of Sinorhizobium meliloti genes involved in biotin synthesis and transport. Appl Environ Microbiol 68:2843-8 (2002) doi:10.1128/AEM.68.6.2843-2848.2002
* Zempleni J et al. Biotin. Biofactors 35:36-46 (2009) doi:10.1002/biof.8
* Zempleni J et al. Identification of biotin sulfone, bisnorbiotin methyl ketone, and tetranorbiotin-l-sulfoxide in human urine. Am J Clin Nutr 65:508-11 (1997) PMID:9022537
* Iwahara S et al. Bacterial degradation of biotin. 3. Metabolism of 14C-carbonyl-labeled biotin. J Biol Chem 244:1393-8 (1969) PMID:5775781
* Pierson DE and Campbell A. Cloning and nucleotide sequence of bisC, the structural gene for biotin sulfoxide reductase in Escherichia coli. J Bacteriol 172:2194-8 (1990) PMID:2180922
* Ezraty B et al. Methionine sulfoxide reduction and assimilation in Escherichia coli: new role for the biotin sulfoxide reductase BisC. J Bacteriol 187:231-7 (2005) doi:10.1128/JB.187.1.231-237.2005
* del Campillo-Campbell A et al. Enzymic reduction of d-biotin d-sulfoxide to d-biotin. Methods Enzymol 62:379-85 (1979) PMID:374979
* Pollock VV and Barber MJ. Biotin sulfoxide reductase. Heterologous expression and characterization of a functional molybdopterin guanine dinucleotide-containing enzyme. J Biol Chem 272:3355-62 (1997) PMID:9013576
* Nelson KJ and Rajagopalan KV. Studies on the interaction of NADPH with Rhodobacter sphaeroides biotin sulfoxide reductase. Biochemistry 43:11226-37 (2004) doi:10.1021/bi0490845
* Pinon V et al. Biotin synthesis in plants. The first committed step of the pathway is catalyzed by a cytosolic 7-keto-8-aminopelargonic acid synthase. Plant Physiol 139:1666-76 (2005) doi:10.1104/pp.105.070144
